IMP biosynthesis via de novo pathway in Bowdeniella nasicola

Class: Purine metabolism. Proteins placed by automatic annotation (unreviewed entries).

Sub-pathway: IMP from 5-formamido-1-(5-phospho-D-ribosyl)imidazole-4-carboxamide
Step 1 of 1: IMP cyclohydrolase (EC 3.5.4.10); phosphoribosylaminoimidazolecarboxamide formyltransferase (EC 2.1.2.3). Genes: purH (SAMN02910418_01020, A0A1H3YWR3), purH (BSZ39_07910, A0A1Q5Q1H5)
  IMP + H2O = 5-formamido-1-(5-phospho-D-ribosyl)imidazole-4-carboxamide [RHEA:18445]
  (6R)-10-formyltetrahydrofolate + 5-amino-1-(5-phospho-beta-D-ribosyl)imidazole-4-carboxamide = 5-formamido-1-(5-phospho-D-ribosyl)imidazole-4-carboxamide + (6S)-5,6,7,8-tetrahydrofolate [RHEA:22192]

Sub-pathway: N(1)-(5-phospho-D-ribosyl)glycinamide from 5-phospho-alpha-D-ribose 1-diphosphate
Step 1 of 2: amidophosphoribosyltransferase (EC 2.4.2.14). Genes: purF (SAMN02910418_00553, A0A1H3WZA5)
  5-phospho-beta-D-ribosylamine + L-glutamate + diphosphate = 5-phospho-alpha-D-ribose 1-diphosphate + L-glutamine + H2O [RHEA:14905]
Step 2 of 2: phosphoribosylamine--glycine ligase (EC 6.3.4.13). Genes: purD (SAMN02910418_01177, A0A1H3ZJG4), purD (BSZ39_08340, A0A1Q5Q1G4)
  5-phospho-beta-D-ribosylamine + glycine + ATP = N(1)-(5-phospho-beta-D-ribosyl)glycinamide + ADP + phosphate + H(+) [RHEA:17453]

Sub-pathway: N(2)-formyl-N(1)-(5-phospho-D-ribosyl)glycinamide from N(1)-(5-phospho-D-ribosyl)glycinamide (10-formyl THF route)
Step 1 of 1: phosphoribosylglycinamide formyltransferase 1 (EC 2.1.2.2). Genes: purN (SAMN02910418_01018, A0A1H3YXG4), purN (BSZ39_07905, A0A1Q5Q1H6)
  N(1)-(5-phospho-beta-D-ribosyl)glycinamide + (6R)-10-formyltetrahydrofolate = N(2)-formyl-N(1)-(5-phospho-beta-D-ribosyl)glycinamide + (6S)-5,6,7,8-tetrahydrofolate + H(+) [RHEA:15053]

Sub-pathway: 5-amino-1-(5-phospho-D-ribosyl)imidazole from N(2)-formyl-N(1)-(5-phospho-D-ribosyl)glycinamide
Step 1 of 2: phosphoribosylformylglycinamidine synthase (EC 6.3.5.3). Genes: purL (SAMN02910418_00544, A0A1H3WYM6), purS (SAMN02910418_01175, A0A1H3ZJE3), purS (BSZ39_08350, A0A1Q5Q1E3), purL (BSZ39_03300, A0A1Q5Q408)
  N(2)-formyl-N(1)-(5-phospho-beta-D-ribosyl)glycinamide + L-glutamine + ATP + H2O = 2-formamido-N(1)-(5-O-phospho-beta-D-ribosyl)acetamidine + L-glutamate + ADP + phosphate + H(+) [RHEA:17129]
Step 1 of 2: phosphoribosylformylglycinamidine synthase (EC 6.3.5.3); glutaminase (EC 3.5.1.2). Genes: purQ (SAMN02910418_01174, A0A1H3ZJM2), purQ (BSZ39_08355, A0A1Q5Q1T9)
  N(2)-formyl-N(1)-(5-phospho-beta-D-ribosyl)glycinamide + L-glutamine + ATP + H2O = 2-formamido-N(1)-(5-O-phospho-beta-D-ribosyl)acetamidine + L-glutamate + ADP + phosphate + H(+) [RHEA:17129]
  L-glutamine + H2O = L-glutamate + NH4(+) [RHEA:15889]
Step 2 of 2: phosphoribosylformylglycinamidine cyclo-ligase (EC 6.3.3.1). Genes: purM (SAMN02910418_00554, A0A1H3WZX3), purM (BSZ39_10910, A0A1Q5Q0G6)
  2-formamido-N(1)-(5-O-phospho-beta-D-ribosyl)acetamidine + ATP = 5-amino-1-(5-phospho-beta-D-ribosyl)imidazole + ADP + phosphate + H(+) [RHEA:23032]

Sub-pathway: 5-amino-1-(5-phospho-D-ribosyl)imidazole-4-carboxylate from 5-amino-1-(5-phospho-D-ribosyl)imidazole (N5-CAIR route)
Step 1 of 2: 5-(carboxyamino)imidazole ribonucleotide synthase (EC 6.3.4.18). Genes: purK (SAMN02910418_00089, A0A1H3VIL2), purK (BSZ39_06295, A0A1Q5Q2Y1)
  5-amino-1-(5-phospho-beta-D-ribosyl)imidazole + hydrogencarbonate + ATP = 5-carboxyamino-1-(5-phospho-D-ribosyl)imidazole + ADP + phosphate + 2 H(+) [RHEA:19317]
Step 2 of 2: 5-(carboxyamino)imidazole ribonucleotide mutase (EC 5.4.99.18). Genes: purE (SAMN02910418_00090, A0A1H3VKJ6), purE (BSZ39_06290, A0A1Q5Q2D4)
  5-carboxyamino-1-(5-phospho-D-ribosyl)imidazole + H(+) = 5-amino-1-(5-phospho-D-ribosyl)imidazole-4-carboxylate [RHEA:13193]

Sub-pathway: 5-amino-1-(5-phospho-D-ribosyl)imidazole-4-carboxamide from 5-amino-1-(5-phospho-D-ribosyl)imidazole-4-carboxylate
Step 1 of 2: phosphoribosylaminoimidazolesuccinocarboxamide synthase (EC 6.3.2.6). Genes: purC (SAMN02910418_01176, A0A1H3ZJT5)
  5-amino-1-(5-phospho-D-ribosyl)imidazole-4-carboxylate + L-aspartate + ATP = (2S)-2-[5-amino-1-(5-phospho-beta-D-ribosyl)imidazole-4-carboxamido]succinate + ADP + phosphate + 2 H(+) [RHEA:22628]
Step 2 of 2: adenylosuccinate lyase (EC 4.3.2.2). Genes: BSZ39_07285 (A0A1Q5Q235)
  N(6)-(1,2-dicarboxyethyl)-AMP = fumarate + AMP [RHEA:16853]
  (2S)-2-[5-amino-1-(5-phospho-beta-D-ribosyl)imidazole-4-carboxamido]succinate = 5-amino-1-(5-phospho-beta-D-ribosyl)imidazole-4-carboxamide + fumarate [RHEA:23920]
Step 2 of 2: adenylosuccinate lyase (EC 4.3.2.2). Genes: SAMN02910418_00785 (A0A1H3XXB4)
  (2S)-2-[5-amino-1-(5-phospho-beta-D-ribosyl)imidazole-4-carboxamido]succinate = 5-amino-1-(5-phospho-beta-D-ribosyl)imidazole-4-carboxamide + fumarate [RHEA:23920]
  N(6)-(1,2-dicarboxyethyl)-AMP = fumarate + AMP [RHEA:16853]
